Peptidoglycan biosynthesis - Nocardioides dokdonensis
KEGG pathway ndk00550
Organism: Nocardioides dokdonensis (Prokaryotes > Bacteria > Actinomycetota > Nocardioides)
Derived from the reference map by orthology, which does not show that the pathway is active here.
Class: Metabolism > Glycan biosynthesis and metabolism

Peptidoglycan is a macromolecule made of long aminosugar strands cross-linked by short peptides. It forms the cell wall in bacteria surrounding the cytoplasmic membrane. The glycan strands are typically comprised of repeating N-acetylglucosamine (GlcNAc) and N-acetylmuramic acid (MurNAc) disaccharides. Each MurNAc is linked to a peptide of three to five amino acid residues. Disaccharide subunits are first assembled on the cytoplasmic side of the bacterial membrane on a polyisoprenoid anchor (lipid I and II). Polymerization of disaccharide subunits by transglycosylases and cross-linking of glycan strands by transpeptidases occur on the other side of the membrane. Bacterial cell wall biosynthesis inhibitors form a major class of antibiotics.

## Reactions
* UDP-N-acetyl-alpha-D-glucosamine => UDP-N-acetyl-3-(1-carboxyvinyl)-D-glucosamine. Phosphoenolpyruvate + UDP-N-acetyl-alpha-D-glucosamine <=> UDP-N-acetyl-3-(1-carboxyvinyl)-D-glucosamine + Orthophosphate (R00660, EC 2.5.1.7). Catalysed by UDP-N-acetylglucosamine 1-carboxyvinyltransferase: murA (I601_3289).
* UDP-N-acetyl-3-(1-carboxyvinyl)-D-glucosamine => UDP-N-acetylmuramate. UDP-N-acetylmuramate + NAD+ <=> UDP-N-acetyl-3-(1-carboxyvinyl)-D-glucosamine + NADH + H+ (R03191, EC 1.3.1.98). Catalysed by UDP-N-acetylmuramate dehydrogenase: murB (I601_0745).
* UDP-N-acetylmuramate => UDP-N-acetylmuramoyl-L-alanine. ATP + UDP-N-acetylmuramate + L-Alanine <=> ADP + Orthophosphate + UDP-N-acetylmuramoyl-L-alanine (R03193, EC 6.3.2.8). Catalysed by UDP-N-acetylmuramate--alanine ligase: murC (I601_2734).
* UDP-N-acetylmuramoyl-L-alanine => UDP-N-acetylmuramoyl-L-alanyl-D-glutamate. ATP + UDP-N-acetylmuramoyl-L-alanine + D-Glutamate <=> ADP + Orthophosphate + UDP-N-acetylmuramoyl-L-alanyl-D-glutamate (R02783, EC 6.3.2.9). Catalysed by UDP-N-acetylmuramoylalanine--D-glutamate ligase: murD (I601_2731).
* UDP-N-acetylmuramoyl-L-alanyl-gamma-D-glutamyl-L-lysine + D-Alanyl-D-alanine => UDPMurNAc(oyl-L-Ala-D-gamma-Glu-L-Lys-D-Ala-D-Ala). ATP + UDP-N-acetylmuramoyl-L-alanyl-gamma-D-glutamyl-L-lysine + D-Alanyl-D-alanine <=> ADP + Orthophosphate + UDPMurNAc(oyl-L-Ala-D-gamma-Glu-L-Lys-D-Ala-D-Ala) (R04573, EC 6.3.2.10). Catalysed by UDP-N-acetylmuramoyl-tripeptide--D-alanyl-D-alanine ligase: murF (I601_2501).
* UDPMurNAc(oyl-L-Ala-D-gamma-Glu-L-Lys-D-Ala-D-Ala) + di-trans,poly-cis-Undecaprenyl phosphate => MurAc(oyl-L-Ala-D-gamma-Glu-L-Lys-D-Ala-D-Ala)-diphospho-undecaprenol. UDPMurNAc(oyl-L-Ala-D-gamma-Glu-L-Lys-D-Ala-D-Ala) + di-trans,poly-cis-Undecaprenyl phosphate <=> UMP + MurAc(oyl-L-Ala-D-gamma-Glu-L-Lys-D-Ala-D-Ala)-diphospho-undecaprenol (R05629, EC 2.7.8.13). Catalysed by phospho-N-acetylmuramoyl-pentapeptide-transferase: mraY (I601_2730).
* MurAc(oyl-L-Ala-D-gamma-Glu-L-Lys-D-Ala-D-Ala)-diphospho-undecaprenol => Undecaprenyl-diphospho-N-acetylmuramoyl-(N-acetylglucosamine)-L-alanyl-gamma-D-glutamyl-L-lysyl-D-alanyl-D-alanine. MurAc(oyl-L-Ala-D-gamma-Glu-L-Lys-D-Ala-D-Ala)-diphospho-undecaprenol + UDP-N-acetyl-alpha-D-glucosamine <=> Undecaprenyl-diphospho-N-acetylmuramoyl-(N-acetylglucosamine)-L-alanyl-gamma-D-glutamyl-L-lysyl-D-alanyl-D-alanine + UDP (R05662, EC 2.4.1.227). Catalysed by UDP-N-acetylglucosamine--N-acetylmuramyl-(pentapeptide) pyrophosphoryl-undecaprenol N-acetylglucosamine transferase: murG (I601_2733).
* UDP-N-acetylmuramoyl-L-alanyl-D-glutamate => UDP-N-acetylmuramoyl-L-alanyl-gamma-D-glutamyl-meso-2,6-diaminopimelate. ATP + UDP-N-acetylmuramoyl-L-alanyl-D-glutamate + meso-2,6-Diaminoheptanedioate <=> ADP + Orthophosphate + UDP-N-acetylmuramoyl-L-alanyl-gamma-D-glutamyl-meso-2,6-diaminopimelate (R02788, EC 6.3.2.13). Catalysed by UDP-N-acetylmuramoyl-L-alanyl-D-glutamate--2,6-diaminopimelate ligase: murE (I601_2729).
* UDP-N-acetylmuramoyl-L-alanyl-gamma-D-glutamyl-meso-2,6-diaminopimelate + D-Alanyl-D-alanine => UDP-N-acetylmuramoyl-L-alanyl-D-glutamyl-6-carboxy-L-lysyl-D-alanyl-D-alanine. ATP + UDP-N-acetylmuramoyl-L-alanyl-gamma-D-glutamyl-meso-2,6-diaminopimelate + D-Alanyl-D-alanine <=> ADP + Orthophosphate + UDP-N-acetylmuramoyl-L-alanyl-D-glutamyl-6-carboxy-L-lysyl-D-alanyl-D-alanine (R04617, EC 6.3.2.10). Catalysed by UDP-N-acetylmuramoyl-tripeptide--D-alanyl-D-alanine ligase: murF.
* UDP-N-acetylmuramoyl-L-alanyl-D-glutamyl-6-carboxy-L-lysyl-D-alanyl-D-alanine + di-trans,poly-cis-Undecaprenyl phosphate => Undecaprenyl-diphospho-N-acetylmuramoyl-L-alanyl-D-glutamyl-meso-2,6-diaminopimeloyl-D-alanyl-D-alanine. UDP-N-acetylmuramoyl-L-alanyl-D-glutamyl-6-carboxy-L-lysyl-D-alanyl-D-alanine + di-trans,poly-cis-Undecaprenyl phosphate <=> UMP + Undecaprenyl-diphospho-N-acetylmuramoyl-L-alanyl-D-glutamyl-meso-2,6-diaminopimeloyl-D-alanyl-D-alanine (R05630, EC 2.7.8.13). Catalysed by phospho-N-acetylmuramoyl-pentapeptide-transferase: mraY.
* Undecaprenyl-diphospho-N-acetylmuramoyl-L-alanyl-D-glutamyl-meso-2,6-diaminopimeloyl-D-alanyl-D-alanine => Undecaprenyl-diphospho-N-acetylmuramoyl-(N-acetylglucosamine)-L-alanyl-D-glutamyl-meso-2,6-diaminopimeloyl-D-alanyl-D-alanine. Undecaprenyl-diphospho-N-acetylmuramoyl-L-alanyl-D-glutamyl-meso-2,6-diaminopimeloyl-D-alanyl-D-alanine + UDP-N-acetyl-alpha-D-glucosamine <=> Undecaprenyl-diphospho-N-acetylmuramoyl-(N-acetylglucosamine)-L-alanyl-D-glutamyl-meso-2,6-diaminopimeloyl-D-alanyl-D-alanine + UDP (R05032, EC 2.4.1.227). Catalysed by UDP-N-acetylglucosamine--N-acetylmuramyl-(pentapeptide) pyrophosphoryl-undecaprenol N-acetylglucosamine transferase: murG.
* UDP-N-acetyl-3-(1-carboxyvinyl)-D-glucosamine => UDP-N-acetylmuramate. UDP-N-acetylmuramate + NADP+ <=> UDP-N-acetyl-3-(1-carboxyvinyl)-D-glucosamine + NADPH + H+ (R03192, EC 1.3.1.98). Catalysed by UDP-N-acetylmuramate dehydrogenase: murB.
* D-Alanine <=> D-Alanyl-D-alanine. ATP + 2 D-Alanine <=> ADP + Orthophosphate + D-Alanyl-D-alanine (R01150, EC 6.3.2.4). Catalysed by D-alanine-D-alanine ligase: ddl (I601_2502), ddlB (I601_2503).
* trans,trans-Farnesyl diphosphate => di-trans,poly-cis-Undecaprenyl diphosphate. trans,trans-Farnesyl diphosphate + 8 Isopentenyl diphosphate <=> di-trans,poly-cis-Undecaprenyl diphosphate + 8 Diphosphate (R06447, EC 2.5.1.31). Catalysed by undecaprenyl diphosphate synthase: I601_3767.
* di-trans,poly-cis-Undecaprenyl diphosphate => di-trans,poly-cis-Undecaprenyl phosphate. di-trans,poly-cis-Undecaprenyl diphosphate + H2O <=> di-trans,poly-cis-Undecaprenyl phosphate + Orthophosphate (R05627, EC 3.6.1.27). Catalysed by undecaprenyl-diphosphatase: uppP (I601_3341).

## Other genes on the map
* spoVD (I601_2398): Stage V sporulation protein D [K05515; EC 3.4.16.4]
* pbpB (I601_2728): Penicillin-binding protein PbpB [K03587; EC 3.4.16.4]
* pbpA (I601_1298): Penicillin-binding protein A [K05364]
* dacC (I601_1660): D-alanyl-D-alanine carboxypeptidase DacC precursor [K07259; EC 3.4.16.4, 3.4.21.-]
* I601_4107: D-alanyl-D-alanine carboxypeptidase [K07260; EC 3.4.17.14]
